CoA synthesis in Enterococcus faecalis ERR2221314
Subsystem of AGORA2 Enterococcus faecalis ERR2221314, a genome-scale metabolic model of Enterococcus faecalis ERR2221314, version 2.01. It holds 8 reactions and 9 genes.

1. acyl-carrier protein synthase, EC 2.7.8.7
   apoprotein + CoA => acyl carrier protein + H+ + adenosine 3,5-bismonophosphate(4-)  (cytosol)
   Genes: ERR2221314.contigs.RAST.CDS.575

2. 2 dehydropantoate 2 reductase, EC 1.1.1.169
   2-Dehydropantoate + H+ + NADPH <=> NADP+ + (R)-Pantoate  (cytosol)
   Genes: ERR2221314.contigs.RAST.CDS.1852 or ERR2221314.contigs.RAST.CDS.2270 or ERR2221314.contigs.RAST.CDS.1969

3. Pantothenate Kinase, EC 2.7.1.33
   ATP + (R)-Pantothenate => D-4-Phosphopantothenate + ADP + H+  (cytosol)
   Genes: ERR2221314.contigs.RAST.CDS.2515

4. Phosphopantothenate-Cysteine Ligase, EC 6.3.2.-, 6.3.2.5
   D-4-Phosphopantothenate + ATP + L-cysteine => N-((R)-4-Phosphopantothenoyl)-L-cysteine + AMP + H+ + Diphosphate  (cytosol)
   Genes: ERR2221314.contigs.RAST.CDS.1647

5. Phosphopantothenoylcysteine Decarboxylase, EC 4.1.1.36
   N-((R)-4-Phosphopantothenoyl)-L-cysteine + H+ => CO2 + Pantetheine 4-phosphate  (cytosol)
   Genes: ERR2221314.contigs.RAST.CDS.1648 and ERR2221314.contigs.RAST.CDS.1647

6. Phosphopantetheine Adenylyltransferase (Ec 2.7.7.3)
   ATP + H+ + Pantetheine 4-phosphate => Dephospho-CoA + Diphosphate  (cytosol)
   Genes: ERR2221314.contigs.RAST.CDS.1975

7. Dephospho Coenzyme A Kinase, EC 2.7.1.24
   ATP + Dephospho-CoA => ADP + CoA + H+  (cytosol)
   Genes: ERR2221314.contigs.RAST.CDS.605

8. (R)-4-Phosphopantothenate:L-Cysteine Ligase Ec:6.3.2.5
   D-4-Phosphopantothenate + CTP + L-cysteine => N-((R)-4-Phosphopantothenoyl)-L-cysteine + CMP + H+ + Diphosphate  (cytosol)
   Genes: ERR2221314.contigs.RAST.CDS.1647

Genes: ERR2221314.contigs.RAST.CDS.575, ERR2221314.contigs.RAST.CDS.605, ERR2221314.contigs.RAST.CDS.1852, ERR2221314.contigs.RAST.CDS.2270, ERR2221314.contigs.RAST.CDS.1969, ERR2221314.contigs.RAST.CDS.2515, ERR2221314.contigs.RAST.CDS.1648, ERR2221314.contigs.RAST.CDS.1647, ERR2221314.contigs.RAST.CDS.1975